MapMan bin: Carbohydrate metabolism > starch metabolism > biosynthesis > ISA1-ISA2 isoamylase-type starch debranching complex > component ISA2
Species: Malus domestica
Database: MapMan bin assignment (PLAZA 5.0)
Identifier: 3.2.2.6.2
Parent bin: Carbohydrate metabolism > starch metabolism > biosynthesis > ISA1-ISA2 isoamylase-type starch debranching complex

Genes assigned to this bin (2):
- MD03G1268800
- MD11G1289600
